A KEGG organism pathway
Organism: Paraburkholderia caledonica (Prokaryotes > Bacteria > Betaproteobacteria > Paraburkholderia)
The steps and any description are KEGG's general ones. This genome's genes are matched to them by orthology.
Only part of this genome's gene assignments is listed here.

Reactions
* UDP-alpha-D-galactose <=> UDP-glucose. UDP-glucose <=> UDP-alpha-D-galactose (R00291, EC 5.1.3.2). Catalysed by UDP-glucose 4-epimerase: galE (CUJ87_03640).
* alpha-D-Glucose <=> alpha-D-Glucose 6-phosphate. ATP + alpha-D-Glucose <=> ADP + alpha-D-Glucose 6-phosphate (R01786, EC 2.7.1.2). Catalysed by glucokinase: CUJ87_04100.
* Galactan => D-Galactose. Galactan + H2O <=> D-Galactose + Galactan (R01105, EC 3.2.1.23). Catalysed by beta-galactosidase: CUJ87_17915, CUJ87_25210, CUJ87_25215.
* D-Glucose 1-phosphate <=> UDP-glucose. UTP + D-Glucose 1-phosphate <=> Diphosphate + UDP-glucose (R00289, EC 2.7.7.9). Catalysed by UTP--glucose-1-phosphate uridylyltransferase: galU (CUJ87_08045), galU (CUJ87_11870).

Name of this pathway: Galactose metabolism - Paraburkholderia caledonica
KEGG pathway pcj00052
Class: Metabolism > Carbohydrate metabolism

Modules complete in this genome
* Galactonate degradation, De Ley-Doudoroff pathway, galactonate => glycerate-3P (M00552)
